Tricarboxylic acid cycle in Paenibacillus agilis

Class: Carbohydrate metabolism. Proteins placed by automatic annotation (unreviewed entries).

Sub-pathway: (S)-malate from fumarate
Step 1 of 1: fumarate hydratase (EC 4.2.1.2). Genes: fumC (FPZ44_22990, A0A559IGY2)
  (S)-malate = fumarate + H2O [RHEA:12460]

Sub-pathway: oxaloacetate from (S)-malate (quinone route)
Step 1 of 1: malate dehydrogenase (quinone) (EC 1.1.5.4). Genes: mqo (FPZ44_06065, A0A559IYE2)
  (S)-malate + a quinone = a quinol + oxaloacetate [RHEA:46012]

Sub-pathway: isocitrate from oxaloacetate
Step 1 of 2: citrate synthase (unknown stereospecificity) (EC 2.3.3.16); citrate (Si)-synthase (EC 2.3.3.1). Genes: citZ (FPZ44_04205, A0A559IXH0)
  oxaloacetate + acetyl-CoA + H2O = citrate + CoA + H(+) [RHEA:16845]
Step 2 of 2: aconitate hydratase (EC 4.2.1.3); 2-methylisocitrate dehydratase (EC 4.2.1.99). Genes: acnA (FPZ44_20860, A0A559IKZ8)
  citrate = D-threo-isocitrate [RHEA:10336]
  (2S,3R)-3-hydroxybutane-1,2,3-tricarboxylate = 2-methyl-cis-aconitate + H2O [RHEA:17941]

Sub-pathway: succinate from succinyl-CoA (ligase route)
Step 1 of 1: succinate--CoA ligase (ADP-forming) (EC 6.2.1.5); succinate--CoA ligase (GDP-forming) (EC 6.2.1.4). Genes: sucC (FPZ44_13575, A0A559J280), sucD (FPZ44_13570, A0A559J286)
  succinate + ATP + CoA = succinyl-CoA + ADP + phosphate [RHEA:17661]
  GTP + succinate + CoA = succinyl-CoA + GDP + phosphate [RHEA:22120]
